# Protein homeostasis > proteolysis > metallopeptidase activities > M16 families > peptidase (Nardilysin-like)

Organism: Ananas comosus
Source: MapMan bin assignment (PLAZA 5.0)

Genes assigned to this bin (3):
- Aco011142
- Aco024288
- LOC109712809 (insulin-degrading enzyme-like 1, peroxisomal)

Identifier: 19.4.5.4.2
Parent bin: Protein homeostasis > proteolysis > metallopeptidase activities > M16 families
